Biotin biosynthesis in Cardiobacterium hominis ATCC 15826

Class: Cofactor biosynthesis. Proteins placed by automatic annotation (unreviewed entries).

Sub-pathway: biotin from 7,8-diaminononanoate
Step 2 of 2: biotin synthase (EC 2.8.1.6). Genes: bioB (HMPREF0198_1158, C8N9I0)
  (4R,5S)-dethiobiotin + (sulfur carrier)-SH + 2 reduced [2Fe-2S]-[ferredoxin] + 2 S-adenosyl-L-methionine = (sulfur carrier)-H + biotin + 2 5'-deoxyadenosine + 2 L-methionine + 2 oxidized [2Fe-2S]-[ferredoxin] [RHEA:22060]
